One subsystem of Aeromonas_bestiarum_S25_bc25_testmultiplegenomes (TheMEMOLab/SalmonMicrobialGenomeAtlas_SMGA), a genome-scale metabolic model of Aeromonas bestiarum: 35 reactions and 25 genes.
The model file names no subsystems; reactions are grouped by the subsystem or pathway that their identifiers have in BiGG, VMH, KEGG or MetaCyc, so a group may be only a fragment of its pathway.

1. Acetyl CoA carbon dioxide ligase ADP forming, EC 6.4.1.2
   ATP + Bicarbonate + Acetyl-CoA → H+ + ADP + Phosphate + Malonyl CoA  (cytosol)
   Genes: Aeromonas_bestiarum_S25_bc25__testmultiplegenomes.RAST.CDS.3638 or Aeromonas_bestiarum_S25_bc25__testmultiplegenomes.RAST.CDS.3019

2. Malonyl CoA acyl carrier protein S malonyltransferase, EC 2.3.1.39, 2.3.1.85, 2.3.1.86
   H+ + Malonyl CoA + ACP ⇌ CoA + Malonyl-[acyl-carrier protein]  (cytosol)
   Genes: (Aeromonas_bestiarum_S25_bc25__testmultiplegenomes.RAST.CDS.3938 or Aeromonas_bestiarum_S25_bc25__testmultiplegenomes.RAST.CDS.3937 or Aeromonas_bestiarum_S25_bc25__testmultiplegenomes.RAST.CDS.2501) or Aeromonas_bestiarum_S25_bc25__testmultiplegenomes.RAST.CDS.2499

3. Octanoyl acyl carrier protein malonyl acyl carrier protein C acyltransferase decarboxylating, EC 2.3.1.179, 2.3.1.180, 2.3.1.41
   Octanoyl-ACP (n-C8:0ACP) + Malonyl-[acyl-carrier protein] → CO2 + 3 Oxodecanoyl acyl carrier protein + ACP  (cytosol)
   Genes: Aeromonas_bestiarum_S25_bc25__testmultiplegenomes.RAST.CDS.2200 or Aeromonas_bestiarum_S25_bc25__testmultiplegenomes.RAST.CDS.2502 or Aeromonas_bestiarum_S25_bc25__testmultiplegenomes.RAST.CDS.3927 or Aeromonas_bestiarum_S25_bc25__testmultiplegenomes.RAST.CDS.3940

4. 3R 3 Hydroxydecanoyl acyl carrier protein NADP plus oxidoreductase, EC 1.1.1.100, 2.3.1.85, 2.3.1.86
   NADP+ + 3R 3 Hydroxydecanoyl acyl carrier protein ⇌ H+ + NADPH + 3 Oxodecanoyl acyl carrier protein  (cytosol)
   Genes: Aeromonas_bestiarum_S25_bc25__testmultiplegenomes.RAST.CDS.3925 or Aeromonas_bestiarum_S25_bc25__testmultiplegenomes.RAST.CDS.2500

5. acetyl CoA acyl carrier protein S acetyltransferase, EC 2.3.1.179, 2.3.1.180, 2.3.1.38
   Acetyl-CoA + ACP ⇌ CoA + Acetyl-ACP  (cytosol)
   Genes: Aeromonas_bestiarum_S25_bc25__testmultiplegenomes.RAST.CDS.2501 or Aeromonas_bestiarum_S25_bc25__testmultiplegenomes.RAST.CDS.3937 or Aeromonas_bestiarum_S25_bc25__testmultiplegenomes.RAST.CDS.3938

6. Acyl acyl carrier protein malonyl acyl carrier protein C acyltransferase decarboxylating, EC 2.3.1.179, 2.3.1.180, 2.3.1.41
   Malonyl-[acyl-carrier protein] + Acetyl-ACP → CO2 + Acetoacetyl-ACP + ACP  (cytosol)
   Genes: Aeromonas_bestiarum_S25_bc25__testmultiplegenomes.RAST.CDS.2200 or Aeromonas_bestiarum_S25_bc25__testmultiplegenomes.RAST.CDS.3924 or Aeromonas_bestiarum_S25_bc25__testmultiplegenomes.RAST.CDS.2502 or Aeromonas_bestiarum_S25_bc25__testmultiplegenomes.RAST.CDS.3927 or Aeromonas_bestiarum_S25_bc25__testmultiplegenomes.RAST.CDS.3940

7. Acyl carrier protein acetyltransferase
   H+ + CoA + Palmitoyl-ACP (n-C16:0ACP) ⇌ Palmitoyl-CoA (n-C16:0CoA) + ACP  (cytosol)
   Genes: Aeromonas_bestiarum_S25_bc25__testmultiplegenomes.RAST.CDS.2499

8. 3R 3 Hydroxybutanoyl acyl carrier protein NADP plus oxidoreductase, EC 1.1.1.100, 2.3.1.85, 2.3.1.86
   NADP+ + 3R 3 Hydroxybutanoyl acyl carrier protein ⇌ NADPH + Acetoacetyl-ACP  (cytosol)
   Genes: Aeromonas_bestiarum_S25_bc25__testmultiplegenomes.RAST.CDS.3925 or Aeromonas_bestiarum_S25_bc25__testmultiplegenomes.RAST.CDS.2500

9. Tetradecanoyl acyl carrier protein malonyl acyl carrier protein C acyltransferase decarboxylating, EC 2.3.1.179, 2.3.1.180, 2.3.1.41
   Myristoyl-ACP (n-C14:0ACP) + Malonyl-[acyl-carrier protein] → CO2 + 3 Oxohexadecanoyl acp + ACP  (cytosol)
   Genes: Aeromonas_bestiarum_S25_bc25__testmultiplegenomes.RAST.CDS.2200 or Aeromonas_bestiarum_S25_bc25__testmultiplegenomes.RAST.CDS.3924 or Aeromonas_bestiarum_S25_bc25__testmultiplegenomes.RAST.CDS.2502 or Aeromonas_bestiarum_S25_bc25__testmultiplegenomes.RAST.CDS.3927 or Aeromonas_bestiarum_S25_bc25__testmultiplegenomes.RAST.CDS.3940

10. 3R 3 Hydroxypalmitoyl acyl carrier protein NADP plus oxidoreductase, EC 1.1.1.100, 2.3.1.85, 2.3.1.86
   NADP+ + 3R 3 Hydroxypalmitoyl acyl carrier protein ⇌ NADPH + 3 Oxohexadecanoyl acp  (cytosol)
   Genes: Aeromonas_bestiarum_S25_bc25__testmultiplegenomes.RAST.CDS.3925 or Aeromonas_bestiarum_S25_bc25__testmultiplegenomes.RAST.CDS.2500

11. dodecanoyl acyl carrier protein malonyl acyl carrier protein C acyltransferase decarboxylating, EC 2.3.1.179, 2.3.1.180, 2.3.1.41
   Dodecanoyl-ACP (n-C12:0ACP) + Malonyl-[acyl-carrier protein] → CO2 + 3 Oxotetradecanoyl acyl carrier protein + ACP  (cytosol)
   Genes: Aeromonas_bestiarum_S25_bc25__testmultiplegenomes.RAST.CDS.2200 or Aeromonas_bestiarum_S25_bc25__testmultiplegenomes.RAST.CDS.2502 or Aeromonas_bestiarum_S25_bc25__testmultiplegenomes.RAST.CDS.3927 or Aeromonas_bestiarum_S25_bc25__testmultiplegenomes.RAST.CDS.3940

12. 3R 3 Hydroxytetradecanoyl acyl carrier protein NADP plus oxidoreductase, EC 1.1.1.100, 2.3.1.85, 2.3.1.86
   NADP+ + (R)-3-Hydroxytetradecanoyl-[acyl-carrier protein] ⇌ NADPH + 3 Oxotetradecanoyl acyl carrier protein  (cytosol)
   Genes: Aeromonas_bestiarum_S25_bc25__testmultiplegenomes.RAST.CDS.2500

13. butyryl acyl carrier protein malonyl acyl carrier protein C acyltransferase decarboxylating, EC 2.3.1.179, 2.3.1.180, 2.3.1.41
   Butyryl-ACP (n-C4:0ACP) + Malonyl-[acyl-carrier protein] → CO2 + 3 Oxohexanoyl acyl carrier protein + ACP  (cytosol)
   Genes: Aeromonas_bestiarum_S25_bc25__testmultiplegenomes.RAST.CDS.2200 or Aeromonas_bestiarum_S25_bc25__testmultiplegenomes.RAST.CDS.3924 or Aeromonas_bestiarum_S25_bc25__testmultiplegenomes.RAST.CDS.2502 or Aeromonas_bestiarum_S25_bc25__testmultiplegenomes.RAST.CDS.3927 or Aeromonas_bestiarum_S25_bc25__testmultiplegenomes.RAST.CDS.3940

14. 3R 3 Hydroxyhexanoyl acyl carrier protein NADP plus oxidoreductase, EC 1.1.1.100, 2.3.1.85, 2.3.1.86
   NADP+ + 3 Hydroxyhexanoyl acp ⇌ NADPH + 3 Oxohexanoyl acyl carrier protein  (cytosol)
   Genes: Aeromonas_bestiarum_S25_bc25__testmultiplegenomes.RAST.CDS.3925 or Aeromonas_bestiarum_S25_bc25__testmultiplegenomes.RAST.CDS.2500

15. Decanoyl acyl carrier protein malonyl acyl carrier protein C acyltransferase decarboxylating, EC 2.3.1.179, 2.3.1.180, 2.3.1.41
   Decanoyl-ACP (n-C10:0ACP) + Malonyl-[acyl-carrier protein] → CO2 + 3 Oxododecanoyl acyl carrier protein + ACP  (cytosol)
   Genes: Aeromonas_bestiarum_S25_bc25__testmultiplegenomes.RAST.CDS.2200 or Aeromonas_bestiarum_S25_bc25__testmultiplegenomes.RAST.CDS.2502 or Aeromonas_bestiarum_S25_bc25__testmultiplegenomes.RAST.CDS.3927 or Aeromonas_bestiarum_S25_bc25__testmultiplegenomes.RAST.CDS.3940

16. 3R 3 Hydroxydodecanoyl acyl carrier protein NADP plus oxidoreductase, EC 1.1.1.100, 2.3.1.85, 2.3.1.86
   NADP+ + 3 Hydroxydodecanoyl acyl carrier protein ⇌ NADPH + 3 Oxododecanoyl acyl carrier protein  (cytosol)
   Genes: Aeromonas_bestiarum_S25_bc25__testmultiplegenomes.RAST.CDS.2500

17. hexanoyl acyl carrier protein malonyl acyl carrier protein C acyltransferase decarboxylating, EC 2.3.1.179, 2.3.1.180, 2.3.1.41
   H+ + Hexanoyl-ACP (n-C6:0ACP) + Malonyl-[acyl-carrier protein] → CO2 + 3 Oxooctanoyl acyl carrier protein + ACP  (cytosol)
   Genes: Aeromonas_bestiarum_S25_bc25__testmultiplegenomes.RAST.CDS.2200 or Aeromonas_bestiarum_S25_bc25__testmultiplegenomes.RAST.CDS.3924 or Aeromonas_bestiarum_S25_bc25__testmultiplegenomes.RAST.CDS.2502 or Aeromonas_bestiarum_S25_bc25__testmultiplegenomes.RAST.CDS.3927 or Aeromonas_bestiarum_S25_bc25__testmultiplegenomes.RAST.CDS.3940

18. 3R 3 Hydroxyoctanoyl acyl carrier protein NADP plus oxidoreductase, EC 1.1.1.100, 2.3.1.85, 2.3.1.86
   NADP+ + 3 Hydroxyoctanoyl acyl carrier protein ⇌ H+ + NADPH + 3 Oxooctanoyl acyl carrier protein  (cytosol)
   Genes: Aeromonas_bestiarum_S25_bc25__testmultiplegenomes.RAST.CDS.3925 or Aeromonas_bestiarum_S25_bc25__testmultiplegenomes.RAST.CDS.2500

19. FabH, EC 2.3.1.180
   Acetyl-CoA + Malonyl-[acyl-carrier protein] → CO2 + CoA + Acetoacetyl-ACP  (cytosol)
   Genes: Aeromonas_bestiarum_S25_bc25__testmultiplegenomes.RAST.CDS.2498 or Aeromonas_bestiarum_S25_bc25__testmultiplegenomes.RAST.CDS.3825

20. Palmitate CoA ligase AMP forming, EC 6.2.1.3
   ATP + CoA + Hexadecanoate (n-C16:0) → H+ + Diphosphate + AMP + Palmitoyl-CoA (n-C16:0CoA)  (cytosol)
   Genes: Aeromonas_bestiarum_S25_bc25__testmultiplegenomes.RAST.CDS.872 or Aeromonas_bestiarum_S25_bc25__testmultiplegenomes.RAST.CDS.2383 or Aeromonas_bestiarum_S25_bc25__testmultiplegenomes.RAST.CDS.2291 or Aeromonas_bestiarum_S25_bc25__testmultiplegenomes.RAST.CDS.1094 or Aeromonas_bestiarum_S25_bc25__testmultiplegenomes.RAST.CDS.2382 or Aeromonas_bestiarum_S25_bc25__testmultiplegenomes.RAST.CDS.1259

21. 3R 3 Hydroxybutanoyl acyl carrier protein hydro lyase, EC 4.2.1.58
   3R 3 Hydroxybutanoyl acyl carrier protein ⇌ H2O + But-2-enoyl-[acyl-carrier protein]  (cytosol)
   Genes: Aeromonas_bestiarum_S25_bc25__testmultiplegenomes.RAST.CDS.3643 or Aeromonas_bestiarum_S25_bc25__testmultiplegenomes.RAST.CDS.2534

22. Butyryl acyl carrier protein malonyl CoA C acyltransferasedecarboxylating oxoacyl and enoyl reducing, EC 1.3.1.9, 2.3.1.86
   2 H+ + NADH + But-2-enoyl-[acyl-carrier protein] → NAD+ + Butyryl-ACP (n-C4:0ACP)  (cytosol)
   Genes: Aeromonas_bestiarum_S25_bc25__testmultiplegenomes.RAST.CDS.71 or Aeromonas_bestiarum_S25_bc25__testmultiplegenomes.RAST.CDS.2914

23. 3R 3 Hydroxybutanoyl acyl carrier protein hydro lyase, EC 2.3.1.85, 2.3.1.86, 4.2.1.58
   3 Hydroxyhexanoyl acp ⇌ H2O + Trans Hex 2 enoyl acp  (cytosol)
   Genes: Aeromonas_bestiarum_S25_bc25__testmultiplegenomes.RAST.CDS.3643 or Aeromonas_bestiarum_S25_bc25__testmultiplegenomes.RAST.CDS.2534

24. Hexanoyl acyl carrier protein malonyl CoA C acyltransferasedecarboxylating oxoacyl and enoyl reducing, EC 1.3.1.9, 2.3.1.86
   H+ + NADH + Trans Hex 2 enoyl acp → NAD+ + Hexanoyl-ACP (n-C6:0ACP)  (cytosol)
   Genes: Aeromonas_bestiarum_S25_bc25__testmultiplegenomes.RAST.CDS.2914 or Aeromonas_bestiarum_S25_bc25__testmultiplegenomes.RAST.CDS.71

25. 3R 3 Hydroxybutanoyl acyl carrier protein hydro lyase, EC 2.3.1.85, 2.3.1.86, 4.2.1.58
   3 Hydroxydodecanoyl acyl carrier protein ⇌ H2O + Trans Dodec 2 enoyl acyl carrier protein  (cytosol)
   Genes: Aeromonas_bestiarum_S25_bc25__testmultiplegenomes.RAST.CDS.3643 or Aeromonas_bestiarum_S25_bc25__testmultiplegenomes.RAST.CDS.2534

26. Dodecanoyl acyl carrier protein malonyl CoA C acyltransferasedecarboxylating oxoacyl and enoyl reducing, EC 1.3.1.9, 2.3.1.86
   2 H+ + NADH + Trans Dodec 2 enoyl acyl carrier protein → NAD+ + Dodecanoyl-ACP (n-C12:0ACP)  (cytosol)
   Genes: Aeromonas_bestiarum_S25_bc25__testmultiplegenomes.RAST.CDS.71 or Aeromonas_bestiarum_S25_bc25__testmultiplegenomes.RAST.CDS.2914

27. 3R 3 Hydroxypalmitoyl acyl carrier protein hydro lyase, EC 2.3.1.85, 2.3.1.86, 4.2.1.61
   3R 3 Hydroxypalmitoyl acyl carrier protein ⇌ H2O + Trans-Hexadec-2-enoyl-[acyl-carrier protein]  (cytosol)
   Genes: Aeromonas_bestiarum_S25_bc25__testmultiplegenomes.RAST.CDS.3643 or Aeromonas_bestiarum_S25_bc25__testmultiplegenomes.RAST.CDS.2534

28. Hexadecanoyl acyl carrier protein malonyl CoA C acyltransferasedecarboxylating oxoacyl and enoyl reducing, EC 1.3.1.9, 2.3.1.86
   H+ + NADH + Trans-Hexadec-2-enoyl-[acyl-carrier protein] → NAD+ + Palmitoyl-ACP (n-C16:0ACP)  (cytosol)
   Genes: Aeromonas_bestiarum_S25_bc25__testmultiplegenomes.RAST.CDS.2914 or Aeromonas_bestiarum_S25_bc25__testmultiplegenomes.RAST.CDS.71

29. 3R 3 Hydroxybutanoyl acyl carrier protein hydro lyase, EC 2.3.1.85, 2.3.1.86, 4.2.1.58
   3R 3 Hydroxydecanoyl acyl carrier protein ⇌ H2O + H+ + Trans Dec 2 enoyl acyl carrier protein  (cytosol)
   Genes: Aeromonas_bestiarum_S25_bc25__testmultiplegenomes.RAST.CDS.2534

30. Decanoyl acyl carrier protein malonyl CoA C acyltransferasedecarboxylating oxoacyl and enoyl reducing, EC 1.3.1.9, 2.3.1.86
   2 H+ + NADH + Trans Dec 2 enoyl acyl carrier protein → NAD+ + Decanoyl-ACP (n-C10:0ACP)  (cytosol)
   Genes: Aeromonas_bestiarum_S25_bc25__testmultiplegenomes.RAST.CDS.71 or Aeromonas_bestiarum_S25_bc25__testmultiplegenomes.RAST.CDS.2914

31. decenoyl acyl carrier protein delta2 trans delta3 cis isomerase, EC 5.3.3.14
   Trans Dec 2 enoyl acyl carrier protein ⇌ cis-3-Decenoyl-[acyl-carrier protein]  (cytosol)
   Genes: Aeromonas_bestiarum_S25_bc25__testmultiplegenomes.RAST.CDS.2534 or Aeromonas_bestiarum_S25_bc25__testmultiplegenomes.RAST.CDS.2534

32. 3R 3 Hydroxybutanoyl acyl carrier protein hydro lyase, EC 2.3.1.85, 2.3.1.86, 4.2.1.58
   3 Hydroxyoctanoyl acyl carrier protein ⇌ H2O + Trans Oct 2 enoyl acp  (cytosol)
   Genes: Aeromonas_bestiarum_S25_bc25__testmultiplegenomes.RAST.CDS.3643 or Aeromonas_bestiarum_S25_bc25__testmultiplegenomes.RAST.CDS.2534

33. Octanoyl acyl carrier protein malonyl CoA C acyltransferasedecarboxylating oxoacyl and enoyl reducing, EC 1.3.1.9, 2.3.1.86
   H+ + NADH + Trans Oct 2 enoyl acp → NAD+ + Octanoyl-ACP (n-C8:0ACP)  (cytosol)
   Genes: Aeromonas_bestiarum_S25_bc25__testmultiplegenomes.RAST.CDS.71 or Aeromonas_bestiarum_S25_bc25__testmultiplegenomes.RAST.CDS.2914

34. 3R 3 Hydroxypalmitoyl acyl carrier protein hydro lyase, EC 2.3.1.85, 2.3.1.86, 4.2.1.59
   (R)-3-Hydroxytetradecanoyl-[acyl-carrier protein] ⇌ H2O + Trans-Tetradec-2-enoyl-[acyl-carrier protein]  (cytosol)
   Genes: Aeromonas_bestiarum_S25_bc25__testmultiplegenomes.RAST.CDS.2534

35. Tetradecanoyl acyl carrier protein malonyl CoA C acyltransferasedecarboxylating oxoacyl and enoyl reducing, EC 1.3.1.9, 2.3.1.86
   2 H+ + NADH + Trans-Tetradec-2-enoyl-[acyl-carrier protein] → NAD+ + Myristoyl-ACP (n-C14:0ACP)  (cytosol)
   Genes: Aeromonas_bestiarum_S25_bc25__testmultiplegenomes.RAST.CDS.71 or Aeromonas_bestiarum_S25_bc25__testmultiplegenomes.RAST.CDS.2914

Subsystem: Fatty acid biosynthesis